4-aminobutyrate degradation II

Organism: Escherichia coli Nissle 1917
Source: ECOL316435-WGSCyc 22.0 (computationally predicted pathway/genome database)

Identifier: PWY-6537
Pathway class: 4-Aminobutanoate Degradation
Evidence: computational

Steps:
1. 4-aminobutanoate + 2-oxoglutarate => succinate semialdehyde + L-glutamate (EC 2.6.1.19; GABATRANSAM-RXN)
   enzyme: Gamma-aminobutyrate:alpha-ketoglutarate aminotransferase, encoded by GNBM-4200
2. succinate semialdehyde + NADP+ + H2O => succinate + NADPH + 2 H+ (EC 1.2.1.79; SUCCSEMIALDDEHYDROG-RXN)
   no enzyme is linked to this step in the database

Genes (3): GNBM-4200, GNBM-4199, GNBM-585
